Pathway: Pinene, camphor and geraniol degradation - Tenacibaculum vairaonense
KEGG pathway tvai00907
Organism: Tenacibaculum vairaonense (Prokaryotes > Bacteria > Bacteroidota > Tenacibaculum)
The steps and any description are KEGG's general ones. This genome's genes are matched to them by orthology.
Only part of this genome's gene assignments is listed here.
Class: Metabolism > Metabolism of terpenoids and polyketides

Reactions
  7-Methyl-3-oxo-6-octenoyl-CoA => 5-Methylhex-4-enoyl-CoA. 7-Methyl-3-oxo-6-octenoyl-CoA + CoA <=> 5-Methylhex-4-enoyl-CoA + Acetyl-CoA (R08091, EC 2.3.1.16). Catalysed by acetyl-CoA acyltransferase: fadA (T19A02B_2266).
  (2E)-5-Methylhexa-2,4-dienoyl-CoA => 3-Hydroxy-5-methylhex-4-enoyl-CoA. (2E)-5-Methylhexa-2,4-dienoyl-CoA + H2O <=> 3-Hydroxy-5-methylhex-4-enoyl-CoA (R08093, EC 4.2.1.17). Catalysed by enoyl-CoA hydratase: echA (T19A02B_1140).
  5-Methyl-3-oxo-4-hexenoyl-CoA => 3-Methylcrotonyl-CoA. 5-Methyl-3-oxo-4-hexenoyl-CoA + CoA <=> 3-Methylcrotonyl-CoA + Acetyl-CoA (R08095, EC 2.3.1.16). Catalysed by acetyl-CoA acyltransferase: fadA.
  cis-2-Methyl-5-isopropylhexa-2,5-dienoyl-CoA => 3-Hydroxy-2,6-dimethyl-5-methylene-heptanoyl-CoA. cis-2-Methyl-5-isopropylhexa-2,5-dienoyl-CoA + H2O <=> 3-Hydroxy-2,6-dimethyl-5-methylene-heptanoyl-CoA (R06411, EC 4.2.1.17). Catalysed by enoyl-CoA hydratase: echA.
  trans-2-Methyl-5-isopropylhexa-2,5-dienoyl-CoA => 3-Hydroxy-2,6-dimethyl-5-methylene-heptanoyl-CoA. trans-2-Methyl-5-isopropylhexa-2,5-dienoyl-CoA + H2O <=> 3-Hydroxy-2,6-dimethyl-5-methylene-heptanoyl-CoA (R06412, EC 4.2.1.17). Catalysed by enoyl-CoA hydratase: echA.
